# Phenazine biosynthesis - Flavobacterium cupriresistens
KEGG pathway fcg00405
Organism: Flavobacterium cupriresistens (Prokaryotes > Bacteria > Bacteroidota > Flavobacterium)
The steps and any description are KEGG's general ones. This genome's genes are matched to them by orthology.
Class: Metabolism > Biosynthesis of other secondary metabolites

Reactions:
* (5S,6S)-6-Amino-5-hydroxycyclohexa-1,3-diene-1-carboxylate <=> (1R,6S)-6-Amino-5-oxocyclohex-2-ene-1-carboxylate (R09707, EC 5.3.3.17). Catalysed by trans-2,3-dihydro-3-hydroxyanthranilate isomerase: LNP23_11750.
* Chorismate => Anthranilate. Chorismate + L-Glutamine <=> Anthranilate + Pyruvate + L-Glutamate (R00986, EC 4.1.3.27). Catalysed by anthranilate synthase component I: LNP23_21985; anthranilate synthase component II: LNP23_21995.
